Organism: Chinchilla lanigera
Source: Rat Genome Database Pathway Ontology annotations
Evidence codes: ISO sequence orthology

Genes annotated directly: ISO from SMPDB (57):
Atp2a2, Kcnq1, Kcna5, Chrm2, Dlg1, Sntb1, Snta1, Atp1b3, Kcne1, Sntb2, Cacna1c, Ryr2, Atp1a2, Kcnj11, Tnni1, Atp1a3, Kcne2, Fxyd2, Tnnt2, Abcc9, Kcnip2, Tpm2, Slc8a1, Tnnc1, Prkar1a,
Plcb1, Cacna1g, Prkaca, Kcnk1, Tnni2, Hcn4, Atp1b4, Kcnd3, Adrb1, Mylk, Kcnj4, Atp1b2, Cacna1h, Atp1b1, Tnnt3, Abcc8, Tnni3, Kcnj5, Kcnj8, Calm1, Tnnt1, Atp1a1, Agtr1, Kcnj3, Tpm1,
Tnnc2, Scn5a, Pln, Kcnh2, Cacnb1, Kcnj2, Cacna2d2

Pathway: nadolol pharmacodynamics pathway
The pathway of nadolol-target interaction and of the biochemical or physiological responses to drug. The drug is non-selective blocker of adrenergic receptor beta. Genetic variations can cause differences in the response of the organism to the drug.
Identifier: PW:0002261
Parent terms: is a nadolol drug pathway
